Nucleotides and nucleic acids in Cloacibacillus porcorum CL 84
Subsystem of EMBL GEMs Cloacibacillus porcorum CL 84, a genome-scale metabolic model of Cloacibacillus porcorum CL 84. It holds 3 reactions and 5 genes.
The model file names no subsystems; reactions are grouped by the subsystem or pathway that their identifiers have in BiGG, VMH, KEGG or MetaCyc, so a group may be only a fragment of its pathway.

1. 3  nucleotidase  3  cMP, EC 3.1.3.6
   H2O + 3'-cmp → Cytidine + Phosphate  (cytosol)
   Genes: BED41_RS12065

2. Phosphoribosylformylglycinamidine synthase, EC 6.3.5.3
   ATP + N2-Formyl-N1-(5-phospho-D-ribosyl)glycinamide + L-Glutamine + H2O → ADP + 2-(Formamido)-N1-(5-phospho-D-ribosyl)acetamidine + L-Glutamate + 2 H+ + Phosphate  (cytosol)
   Genes: purL and purQ and purS

3. Phosphoribosylaminoimidazole synthetase, EC 6.3.3.1
   ATP + 2-(Formamido)-N1-(5-phospho-D-ribosyl)acetamidine → ADP + 5-amino-1-(5-phospho-D-ribosyl)imidazole + H+ + Phosphate  (cytosol)
   Genes: purM